One subsystem of Gut microbiome atlas model msp_0817, a genome-scale metabolic model of unclassified Faecalibacterium (metagenomic species pangenome msp_0817): 16 reactions.
The model file names no subsystems; reactions are grouped by the subsystem or pathway that their identifiers have in BiGG, VMH, KEGG or MetaCyc, so a group may be only a fragment of its pathway.

1. (R)-Mevalonate:NAD+ oxidoreductase (CoA-acetylating), EC 1.1.1.88
   2 NAD + CoA + Mevalonic acid <=> 2 NADH + 2 H+ + HMG-CoA  (cytosol)

2. ATP:(R)-5-phosphomevalonate phosphotransferase, EC 2.7.4.2
   ATP + 5-phosphomevalonate <=> ADP + 5-diphosphomevalonate  (cytosol)

3. ATP:(R)-5-diphosphomevalonate carboxy-lyase (dehydrating), EC 4.1.1.33
   ATP + 5-diphosphomevalonate => ADP + Phosphate + CO2 + Isopentenyldiphosphate  (cytosol)

4. Isopentenyl-diphosphate delta3-delta2-isomerase, EC 5.3.3.2
   Isopentenyldiphosphate <=> DMAPP  (cytosol)

5. Dimethylallyl-diphosphate:isopentenyl-diphosphate, EC 2.5.1.1, 2.5.1.10, 2.5.1.29
   Isopentenyldiphosphate + DMAPP => PPi + Geranyldiphosphate  (cytosol)

6. Geranyl-diphosphate:isopentenyl-diphosphate geranyltrans-transferase, EC 2.5.1.1, 2.5.1.10, 2.5.1.29
   Isopentenyldiphosphate + Geranyldiphosphate => PPi + Farnesyldiphosphate  (cytosol)

7. trans,trans-Farnesyl-diphosphate:isopentenyl-diphosphate, EC 2.5.1.29
   Isopentenyldiphosphate + Farnesyldiphosphate => PPi + Geranylgeranyl diphosphate  (cytosol)

8. decaprenyl synthase, EC 2.5.1.91
   7 Isopentenyldiphosphate + Farnesyldiphosphate => 7 PPi + all trans Decaprenyl diphosphate  (cytosol)

9. di-trans,poly-cis-Decaprenyl-diphosphate:isopentenyl-diphosphate, EC 2.5.1.31
   7 Isopentenyldiphosphate + trans,trans,cis-Geranylgeranyl diphosphate => 7 PPi + Bactoprenyl diphosphate  (cytosol)

10. CTP: 2-C-Methyl-D-erythritol 4-phosphate cytidylyltransferase, EC 2.7.7.60
   CTP + 2-C-methyl-D-erythritol4-phosphate <=> PPi + 4--cytidine5-diphospho-2-C-methyl-D-erythritol  (cytosol)

11. ATP: 4-(Cytidine 5'-diphospho)-2-C-methyl-D-erythritol, EC 2.7.1.148
   ATP + 4--cytidine5-diphospho-2-C-methyl-D-erythritol <=> ADP + 2-phospho-4--cytidine5-diphospho-2-C-methyl-D-erythritol  (cytosol)

12. 2-Phospho-4-(cytidine 5'-diphospho)-2-C-methyl-D-erythritol, EC 4.6.1.12
   CMP + 2-C-methyl-D-erythritol2-4-cyclodiphosphate => 2-phospho-4--cytidine5-diphospho-2-C-methyl-D-erythritol  (cytosol)

13. 1-Deoxy-D-xylulose-5-phosphate isomeroreductase, EC 1.1.1.267
   NADP + 2-C-methyl-D-erythritol4-phosphate <=> NADPH + H+ + 1-deoxy-D-xylulose5-phosphate  (cytosol)

14. (E)-4-hydroxy-3-methylbut-2-en-1-yl-diphosphate:oxidized ferredoxinoxidoreductase (hydrating), EC 1.17.7.1
   2-C-methyl-D-erythritol2-4-cyclodiphosphate + 2 Reducedferredoxin <=> H2O + 1-Hydroxy-2-methyl-2-butenyl 4-diphosphate + 2 Oxidizedferredoxin  (cytosol)

15. isopentenyl-diphosphate:NAD(P)+ oxidoreductase, EC 1.17.1.2
   NADPH + H+ + 1-Hydroxy-2-methyl-2-butenyl 4-diphosphate => H2O + NADP + Isopentenyldiphosphate  (cytosol)

16. 1-hydroxy-2-methyl-2-(E)-butenyl 4-diphosphate reductase (dmpp), EC 1.17.1.2
   NADH + H+ + 1-Hydroxy-2-methyl-2-butenyl 4-diphosphate => H2O + NAD + DMAPP  (cytosol)

Subsystem: Terpenoid backbone biosynthesis